A KEGG organism pathway
Organism: Halichoeres trimaculatus (threespot wrasse) (Eukaryotes > Animals > Fishes > other Teleostei)
Derived from the reference map by orthology, which does not show that the pathway is active here.
Only part of this genome's gene assignments is listed here.

[Reaction sequence 1]
1) L-Leucine <=> 4-Methyl-2-oxopentanoate. L-Leucine + 2-Oxoglutarate <=> 4-Methyl-2-oxopentanoate + L-Glutamate (R01090, EC 2.6.1.42). Catalysed by branched-chain amino acid aminotransferase: bcat2 (141810039), bcat1 (141810588).
2) 4-Methyl-2-oxopentanoate + Enzyme N6-(lipoyl)lysine => [Dihydrolipoyllysine-residue (2-methylpropanoyl)transferase] S-(3-methylbutanoyl)dihydrolipoyllysine. 4-Methyl-2-oxopentanoate + Thiamin diphosphate <=> 3-Methyl-1-hydroxybutyl-ThPP + CO2 (R07601, EC 1.2.4.4). Catalysed by 2-oxoisovalerate dehydrogenase E1 component subunit alpha: bckdha (141797762); 2-oxoisovalerate dehydrogenase E1 component subunit beta: bckdhb (141800842). Then: 3-Methyl-1-hydroxybutyl-ThPP + Enzyme N6-(lipoyl)lysine <=> [Dihydrolipoyllysine-residue (2-methylpropanoyl)transferase] S-(3-methylbutanoyl)dihydrolipoyllysine + Thiamin diphosphate (R07602, EC 1.2.4.4). Catalysed by 2-oxoisovalerate dehydrogenase E1 component subunit alpha: bckdha; 2-oxoisovalerate dehydrogenase E1 component subunit beta: bckdhb.
3) [Dihydrolipoyllysine-residue (2-methylpropanoyl)transferase] S-(3-methylbutanoyl)dihydrolipoyllysine => 3-Methylbutanoyl-CoA + Enzyme N6-(dihydrolipoyl)lysine. 3-Methylbutanoyl-CoA + Enzyme N6-(dihydrolipoyl)lysine <=> CoA + [Dihydrolipoyllysine-residue (2-methylpropanoyl)transferase] S-(3-methylbutanoyl)dihydrolipoyllysine (R04097, EC 2.3.1.168). Catalysed by 2-oxoisovalerate dehydrogenase E2 component (dihydrolipoyl transacylase): dbt (141789650).
4) Enzyme N6-(dihydrolipoyl)lysine => Enzyme N6-(lipoyl)lysine. Enzyme N6-(dihydrolipoyl)lysine + NAD+ <=> Enzyme N6-(lipoyl)lysine + NADH + H+ (R07618, EC 1.8.1.4). Catalysed by dihydrolipoyl dehydrogenase: dld (141796592).
5) From the product of step 3: 3-Methylbutanoyl-CoA => 3-Methylcrotonyl-CoA. 3-Methylbutanoyl-CoA + FAD <=> 3-Methylcrotonyl-CoA + FADH2 (R04095, EC 1.3.8.7). Catalysed by acyl-CoA dehydrogenase: acadm (141804764).
6) 3-Methylcrotonyl-CoA => 3-Methylglutaconyl-CoA. ATP + 3-Methylcrotonyl-CoA + HCO3- <=> ADP + Orthophosphate + 3-Methylglutaconyl-CoA (R04138, EC 6.4.1.4). Catalysed by 3-methylcrotonyl-CoA carboxylase alpha subunit: mccc1 (141788908); 3-methylcrotonyl-CoA carboxylase beta subunit: 141789010, mccc2 (141791141).
7) 3-Methylglutaconyl-CoA <=> (S)-3-Hydroxy-3-methylglutaryl-CoA. (S)-3-Hydroxy-3-methylglutaryl-CoA <=> 3-Methylglutaconyl-CoA + H2O (R02085, EC 4.2.1.18). Catalysed by methylglutaconyl-CoA hydratase: auh (141805847).
8) (S)-3-Hydroxy-3-methylglutaryl-CoA => Acetoacetate. (S)-3-Hydroxy-3-methylglutaryl-CoA <=> Acetyl-CoA + Acetoacetate (R01360, EC 4.1.3.4). Catalysed by hydroxymethylglutaryl-CoA lyase: hmgcll1 (141794792), hmgcl (141806536).

[Reaction sequence 2 (genes listed for only part of it)]
1) Propanoyl-CoA => (S)-Methylmalonyl-CoA. ATP + Propanoyl-CoA + HCO3- <=> ADP + Orthophosphate + (S)-Methylmalonyl-CoA (R01859, EC 6.4.1.3). Catalysed by propionyl-CoA carboxylase alpha subunit: pcca (141795214); propionyl-CoA carboxylase beta subunit: pccb (141806328).
2) (S)-Methylmalonyl-CoA <=> (R)-Methylmalonyl-CoA. Reaction R02765.
3) (R)-Methylmalonyl-CoA <=> Succinyl-CoA (R00833, EC 5.4.99.2). Catalysed by methylmalonyl-CoA mutase: mmut (141801803).

[Further reactions]
* 3-Methyl-2-oxobutanoic acid + Thiamin diphosphate => 2-Methyl-1-hydroxypropyl-ThPP. 3-Methyl-2-oxobutanoic acid + Thiamin diphosphate <=> 2-Methyl-1-hydroxypropyl-ThPP + CO2 (R07599, EC 1.2.4.4). Catalysed by 2-oxoisovalerate dehydrogenase E1 component subunit alpha: bckdha; 2-oxoisovalerate dehydrogenase E1 component subunit beta: bckdhb.
* 2-Methyl-1-hydroxypropyl-ThPP + Enzyme N6-(lipoyl)lysine <=> [Dihydrolipoyllysine-residue (2-methylpropanoyl)transferase] S-(2-methylpropanoyl)dihydrolipoyllysine + Thiamin diphosphate (R07600, EC 1.2.4.4). Catalysed by 2-oxoisovalerate dehydrogenase E1 component subunit alpha: bckdha; 2-oxoisovalerate dehydrogenase E1 component subunit beta: bckdhb.
* (S)-3-Methyl-2-oxopentanoic acid + Thiamin diphosphate => 2-Methyl-1-hydroxybutyl-ThPP. (S)-3-Methyl-2-oxopentanoic acid + Thiamin diphosphate <=> 2-Methyl-1-hydroxybutyl-ThPP + CO2 (R07603, EC 1.2.4.4). Catalysed by 2-oxoisovalerate dehydrogenase E1 component subunit alpha: bckdha; 2-oxoisovalerate dehydrogenase E1 component subunit beta: bckdhb.
* Enzyme N6-(lipoyl)lysine + 2-Methyl-1-hydroxybutyl-ThPP => [Dihydrolipoyllysine-residue (2-methylpropanoyl)transferase] S-(2-methylbutanoyl)dihydrolipoyllysine + Thiamin diphosphate. 2-Methyl-1-hydroxybutyl-ThPP + Enzyme N6-(lipoyl)lysine <=> [Dihydrolipoyllysine-residue (2-methylpropanoyl)transferase] S-(2-methylbutanoyl)dihydrolipoyllysine + Thiamin diphosphate (R07604, EC 1.2.4.4). Catalysed by 2-oxoisovalerate dehydrogenase E1 component subunit alpha: bckdha; 2-oxoisovalerate dehydrogenase E1 component subunit beta: bckdhb.
* [Dihydrolipoyllysine-residue (2-methylpropanoyl)transferase] S-(2-methylbutanoyl)dihydrolipoyllysine => (S)-2-Methylbutanoyl-CoA + Enzyme N6-(dihydrolipoyl)lysine. (S)-2-Methylbutanoyl-CoA + Enzyme N6-(dihydrolipoyl)lysine <=> CoA + [Dihydrolipoyllysine-residue (2-methylpropanoyl)transferase] S-(2-methylbutanoyl)dihydrolipoyllysine (R03174, EC 2.3.1.168). Catalysed by 2-oxoisovalerate dehydrogenase E2 component (dihydrolipoyl transacylase): dbt.
* (S)-2-Methylbutanoyl-CoA => 2-Methylbut-2-enoyl-CoA. (S)-2-Methylbutanoyl-CoA + Acceptor <=> 2-Methylbut-2-enoyl-CoA + Reduced acceptor (R03172, EC 1.3.8.1, 1.3.8.5, 1.3.8.7). Catalysed by butyryl-CoA dehydrogenase: acads (141805023); acyl-CoA dehydrogenase: acadm; short-chain 2-methylacyl-CoA dehydrogenase: acadsb (141785160).
* 2-Methylbut-2-enoyl-CoA => (2S,3S)-3-Hydroxy-2-methylbutanoyl-CoA. (2S,3S)-3-Hydroxy-2-methylbutanoyl-CoA <=> 2-Methylbut-2-enoyl-CoA + H2O (R04204, EC 4.2.1.17). Catalysed by enoyl-CoA hydratase: echs1 (141795073); enoyl-CoA hydratase / 3-hydroxyacyl-CoA dehydrogenase / 3,2-trans-enoyl-CoA isomerase: ehhadh (141807903); enoyl-CoA hydratase / long-chain 3-hydroxyacyl-CoA dehydrogenase: hadhaa (141801929), hadhab (141806343).
* (2S,3S)-3-Hydroxy-2-methylbutanoyl-CoA <=> 2-Methylacetoacetyl-CoA. (2S,3S)-3-Hydroxy-2-methylbutanoyl-CoA + NAD+ <=> 2-Methylacetoacetyl-CoA + NADH + H+ (R04203, EC 1.1.1.178, 1.1.1.35). Catalysed by 3-hydroxyacyl-CoA dehydrogenase: hadh (141808242); enoyl-CoA hydratase / 3-hydroxyacyl-CoA dehydrogenase / 3,2-trans-enoyl-CoA isomerase: ehhadh; 3-hydroxyacyl-CoA dehydrogenase / 3-hydroxy-2-methylbutyryl-CoA dehydrogenase: hsd17b10 (141799412).
* 2-Methylacetoacetyl-CoA => Propanoyl-CoA + Acetyl-CoA. Propanoyl-CoA + Acetyl-CoA <=> CoA + 2-Methylacetoacetyl-CoA (R00927, EC 2.3.1.16). Catalysed by acetyl-CoA acyltransferase 2: acaa2 (141790481); acetyl-CoA acyltransferase: hadhb (141801844); acetyl-CoA acyltransferase 1: acaa1 (141809333).
* Acetyl-CoA <=> Acetoacetyl-CoA. 2 Acetyl-CoA <=> CoA + Acetoacetyl-CoA (R00238, EC 2.3.1.16, 2.3.1.9). Catalysed by acetyl-CoA C-acetyltransferase: acat1 (141791311), acat2 (141801852); acetyl-CoA acyltransferase 2: acaa2; acetyl-CoA acyltransferase: hadhb; acetyl-CoA acyltransferase 1: acaa1.
* Acetyl-CoA + Acetoacetyl-CoA => (S)-3-Hydroxy-3-methylglutaryl-CoA. (S)-3-Hydroxy-3-methylglutaryl-CoA + CoA <=> Acetyl-CoA + H2O + Acetoacetyl-CoA (R01978, EC 2.3.3.10). Catalysed by hydroxymethylglutaryl-CoA synthase: hmgcs1 (141805888).
* [Dihydrolipoyllysine-residue (2-methylpropanoyl)transferase] S-(2-methylpropanoyl)dihydrolipoyllysine => 2-Methylpropanoyl-CoA + Enzyme N6-(dihydrolipoyl)lysine. 2-Methylpropanoyl-CoA + Enzyme N6-(dihydrolipoyl)lysine <=> CoA + [Dihydrolipoyllysine-residue (2-methylpropanoyl)transferase] S-(2-methylpropanoyl)dihydrolipoyllysine (R02662, EC 2.3.1.168). Catalysed by 2-oxoisovalerate dehydrogenase E2 component (dihydrolipoyl transacylase): dbt.
* 2-Methylpropanoyl-CoA => 2-Methylprop-2-enoyl-CoA. 2-Methylpropanoyl-CoA + Acceptor <=> 2-Methylprop-2-enoyl-CoA + Reduced acceptor (R02661, EC 1.3.8.1, 1.3.8.5, 1.3.8.7). Catalysed by butyryl-CoA dehydrogenase: acads; acyl-CoA dehydrogenase: acadm; short-chain 2-methylacyl-CoA dehydrogenase: acadsb.
* 2-Methylprop-2-enoyl-CoA => (S)-3-Hydroxyisobutyryl-CoA. 2-Methylprop-2-enoyl-CoA + H2O <=> (S)-3-Hydroxyisobutyryl-CoA (R04224, EC 4.2.1.17). Catalysed by enoyl-CoA hydratase: echs1; enoyl-CoA hydratase / 3-hydroxyacyl-CoA dehydrogenase / 3,2-trans-enoyl-CoA isomerase: ehhadh; enoyl-CoA hydratase / long-chain 3-hydroxyacyl-CoA dehydrogenase: hadhaa, hadhab.
* (S)-3-Hydroxyisobutyryl-CoA => (S)-3-Hydroxyisobutyrate. (S)-3-Hydroxyisobutyryl-CoA + H2O <=> CoA + (S)-3-Hydroxyisobutyrate (R05064, EC 3.1.2.4). Catalysed by 3-hydroxyisobutyryl-CoA hydrolase: hibch (141807960).
* (S)-3-Hydroxyisobutyrate <=> (S)-Methylmalonate semialdehyde. (S)-3-Hydroxyisobutyrate + NAD+ <=> (S)-Methylmalonate semialdehyde + NADH + H+ (R05066, EC 1.1.1.31). Catalysed by 3-hydroxyisobutyrate dehydrogenase: hibadhb (141801430), hibadha (141802504).
* (S)-Methylmalonate semialdehyde => Methylmalonate. (S)-Methylmalonate semialdehyde + NAD+ + H2O <=> Methylmalonate + NADH + H+ (R03869, EC 1.2.1.3). Catalysed by aldehyde dehydrogenase family 9 member A1: 141788973, aldh9a1b (141804352); aldehyde dehydrogenase family 7 member A1: aldh7a1 (141788885).
* Methylmalonate => (R)-Methylmalonyl-CoA. Methylmalonate + CoA + ATP <=> (R)-Methylmalonyl-CoA + AMP + Diphosphate (R03383, EC 6.2.1.-). Catalysed by malonyl-CoA/methylmalonyl-CoA synthetase: acsf3 (141787637).
* (S)-Methylmalonate semialdehyde => Methylmalonate. Methylmalonate + Hydrogen peroxide <=> (S)-Methylmalonate semialdehyde + Oxygen + H2O (R03871, EC 1.2.3.1). Catalysed by aldehyde oxidase: aox6 (141785827), aox5 (141785828).
* 3-Methylcrotonyl-CoA <=> 3-Hydroxyisovaleryl-CoA. 3-Hydroxyisovaleryl-CoA <=> 3-Methylcrotonyl-CoA + H2O (R04137, EC 4.2.1.17). Catalysed by enoyl-CoA hydratase: echs1; enoyl-CoA hydratase / 3-hydroxyacyl-CoA dehydrogenase / 3,2-trans-enoyl-CoA isomerase: ehhadh; enoyl-CoA hydratase / long-chain 3-hydroxyacyl-CoA dehydrogenase: hadhaa, hadhab.
* Acetoacetate <=> Acetoacetyl-CoA. Succinyl-CoA + Acetoacetate <=> Succinate + Acetoacetyl-CoA (R00410, EC 2.8.3.5). Catalysed by 3-oxoacid CoA-transferase: oxct1a (141790280).
* Acetoacetate => Acetoacetyl-CoA. ATP + Acetoacetate + CoA <=> AMP + Diphosphate + Acetoacetyl-CoA (R01357, EC 6.2.1.16). Catalysed by acetoacetyl-CoA synthetase: aacs (141790889).
* L-Valine <=> 3-Methyl-2-oxobutanoic acid. L-Valine + 2-Oxoglutarate <=> 3-Methyl-2-oxobutanoic acid + L-Glutamate (R01214, EC 2.6.1.42). Catalysed by branched-chain amino acid aminotransferase: bcat2, bcat1.
* 2-Methyl-3-oxopropanoate => Propanoyl-CoA. 2-Methyl-3-oxopropanoate + CoA + NAD+ <=> Propanoyl-CoA + CO2 + NADH + H+ (R00922, EC 1.2.1.27). Catalysed by malonate-semialdehyde dehydrogenase (acetylating) / methylmalonate-semialdehyde dehydrogenase: 141801848, aldh6a1 (141806384).
* L-Isoleucine => (S)-3-Methyl-2-oxopentanoic acid. L-Isoleucine + H2O + Oxygen <=> (S)-3-Methyl-2-oxopentanoic acid + Ammonia + Hydrogen peroxide (R02197, EC 1.4.3.2). Catalysed by L-amino-acid oxidase: il4i1 (141797834), 141811246.
* L-Isoleucine <=> (S)-3-Methyl-2-oxopentanoic acid. L-Isoleucine + 2-Oxoglutarate <=> (S)-3-Methyl-2-oxopentanoic acid + L-Glutamate (R02199, EC 2.6.1.42). Catalysed by branched-chain amino acid aminotransferase: bcat2, bcat1.
* L-3-Aminoisobutanoate <=> (S)-Methylmalonate semialdehyde. L-3-Aminoisobutanoate + 2-Oxoglutarate <=> (S)-Methylmalonate semialdehyde + L-Glutamate (R04188, EC 2.6.1.22). Catalysed by 4-aminobutyrate aminotransferase / (S)-3-amino-2-methylpropionate transaminase: abat (141809209).

The pathway described above: Valine, leucine and isoleucine degradation - Halichoeres trimaculatus (threespot wrasse)
KEGG pathway htc00280
Class: Metabolism > Amino acid metabolism

[Modules complete in this genome]
* Leucine degradation, leucine => acetoacetate + acetyl-CoA (M00036)
